Glutamate metabolism in Francisella halioticida DSM 23729
Subsystem of EMBL GEMs Francisella halioticida DSM 23729, a genome-scale metabolic model of Francisella halioticida DSM 23729. It holds 5 reactions and 4 genes.
The model file names no subsystems; reactions are grouped by the subsystem or pathway that their identifiers have in BiGG, VMH, KEGG or MetaCyc, so a group may be only a fragment of its pathway.

reaction | equation | compartment | EC | gene rule | PMID
GLUN: Glutaminase | L-Glutamine + H2O => L-Glutamate + Ammonium | cytosol | 6.3.5.5 | WP_088771817.1 | -
GLUDC: Glutamate Decarboxylase | L-Glutamate + H+ => 4-Aminobutanoate + CO2 | cytosol | 4.1.1.15 | WP_088771611.1 | -
GLUDxi: Glutamate dehydrogenase  NAD | L-Glutamate + H2O + NAD+ => 2-Oxoglutarate + H+ + NADH + Ammonium | cytosol | 1.4.1.4 | WP_088771999.1 | -
GLUDy: Glutamate dehydrogenase (NADP) | L-Glutamate + H2O + NADP+ <=> 2-Oxoglutarate + H+ + NADPH + Ammonium | cytosol | 1.4.1.4 | WP_088771999.1 | -
GLUNpp: Glutaminase | L-Glutamine + H2O => L-Glutamate + Ammonium | periplasm | 6.3.5.5 | WP_088772706.1 | -